# Predicted complex CACYBP-CAVIN2-DMRT1-MECR and others
Organism: Homo sapiens
Complex Portal accession: CPX-15223

Components:
- SNX4 (Sorting nexin-4, UniProt O95219)
- CAVIN2 (Caveolae-associated protein 2, UniProt O95810)
- SNX30 (Sorting nexin-30, UniProt Q5VWJ9)
- MECR (Enoyl-[acyl-carrier-protein] reductase, mitochondrial, UniProt Q9BV79)
- CACYBP (Calcyclin-binding protein, UniProt Q9HB71)
- SNX7 (Sorting nexin-7, UniProt Q9UNH6)
- DMRT1 (Doublesex- and mab-3-related transcription factor 1, UniProt Q9Y5R6)

hu.MAP: huMAP3_13364.1
Evidence: machine learning method evidence used in automatic assertion (ECO:0008004)